DNA replication in Brucella tritici

Class: Genetic information processing. Proteins placed by automatic annotation (unreviewed entries).

Member: ribonucleoside-diphosphate reductase (EC 1.17.4.1). Genes: nrdF (F9K91_00880, A0A6L3YU93), nrdE (F9K91_00885, A0A833CQW1)
  a 2'-deoxyribonucleoside 5'-diphosphate + [thioredoxin]-disulfide + H2O = a ribonucleoside 5'-diphosphate + [thioredoxin]-dithiol [RHEA:23252]
